Organism: Tessaracoccus antarcticus. Proteins placed by automatic annotation (unreviewed entries).

Sub-pathway: acetyl-CoA from acetate
Step 1 of 2: acetate kinase (EC 2.7.2.1). Genes: ackA (EAX62_01335, A0A3M0GBW7)
  acetate + ATP = acetyl phosphate + ADP [RHEA:11352]
Step 2 of 2: phosphate acetyltransferase (EC 2.3.1.8). Genes: EAX62_01330 (A0A3M0GI95)
  acetyl-CoA + phosphate = acetyl phosphate + CoA [RHEA:19521]

Pathway: acetyl-CoA biosynthesis (metabolic intermediate biosynthesis) in Tessaracoccus antarcticus.
